Acylcarnitine 13-(3-methyl-5-propylfuran-2-yl)tridecanoylcarnitine (SMP0123504, PW124960)

Organism: Homo sapiens
Category: Metabolic

Description:
13-(3-methyl-5-propylfuran-2-yl)tridecanoylcarnitine is an acylcarnitine. The general role of acylcarnitines is to transport acyl-groups, organic acids and fatty acids, from the cytoplasm into the mitochondria so that they can be broken down to produce energy. As part of this process, 13-(3-methyl-5-propylfuran-2-yl)tridecanoic acid is first transported into the cell via the long-chain fatty acid transport protein 1 (FATP1). Once inside the cell it undergoes a reaction to form an acyl-CoA derivative called 13-(3-methyl-5-propylfuran-2-yl)tridecanoyl-CoA. This reaction is facilitated by the long-chain fatty-acid CoA ligase 1 protein, which adds a CoA moiety to appropriate acyl groups. Many acyl-CoA groups will then further react with other zwitterionic compounds such as carnitine (to form acylcarnitines) and amino acids (to form acyl amides). The carnitine needed to form acylcarnitines inside the cell is transported into the cell by the organic cation/carnitine transporter 2. In forming an acylcarnitine derivative, 13-(3-methyl-5-propylfuran-2-yl)tridecanoyl-CoA reacts with L-carnitine to form 13-(3-methyl-5-propylfuran-2-yl)tridecanoylcarnitine. This reaction is catalyzed by carnitine O-palmitoyltransferase. This enzyme resides in the mitochondrial outer membrane. While this reaction takes place, the 13-(3-methyl-5-propylfuran-2-yl)tridecanoylcarnitine is moved into the mitochondrial intermembrane space. Following the reaction, the newly synthesized acylcarnitine is transported into the mitochondrial matrix by a mitochondrial carnitine/acylcarnitine carrier protein found in the mitochondrial inner membrane. Once in the matrix, 13-(3-methyl-5-propylfuran-2-yl)tridecanoylcarnitine can react with the carnitine O-palmitoyltransferase 2 enzyme found in the mitochondrial inner membrane to once again form 13-(3-methyl-5-propylfuran-2-yl)tridecanoyl-CoA and L-carnitine. 13-(3-methyl-5-propylfuran-2-yl)tridecanoyl-CoA then enters into the mitochondrial beta-oxidation pathway to form aceytl-CoA. Acetyl-CoA can go on to enter the TCA cycle, or it can react with L-carnitine to form L-acetylcarnitine in a reaction catalyzed by Carnitine O-acetyltransferase. This reaction can occur in both directions, and L-acetylcarnitine and CoA can react to form acetyl-CoA and L-carnitine in certain circumstances. Finally, acetyl-CoA in the cytosol can be catalyzed by acetyl-CoA carboxylase 1 to form malonyl-CoA, which inhibits the action of carnitine O-palmitoyltransferase 1, thereby preventing 13-(3-methyl-5-propylfuran-2-yl)tridecanoylcarnitine from forming and thereby preventing it from being transported into the mitochondria.

Reactions among these elements:
1. Malonyl-CoA => Acetyl-CoA + Carbon dioxide; catalysed by Malonyl-CoA decarboxylase, mitochondrial (MLYCD)
2. Acetyl-CoA + L-Carnitine <=> L-Acetylcarnitine + Coenzyme A; catalysed by Carnitine O-acetyltransferase (CRAT)
3. L-Acetylcarnitine + L-Carnitine => Acetyl-CoA + Coenzyme A; catalysed by Carnitine O-acetyltransferase (CRAT)
4. Acetyl-CoA => Malonyl-CoA; catalysed by Acetyl-CoA carboxylase 1 (ACACA)

Proteins:
Carnitine O-palmitoyltransferase 1, liver isoform (CPT1A, P50416); Long-chain fatty acid transport protein 1 (SLC27A1, Q6PCB7); Mitochondrial carnitine/acylcarnitine carrier protein (SLC25A20, O43772); Long-chain-fatty-acid--CoA ligase 1 (ACSL1, P33121); Acetyl-CoA carboxylase 1 (ACACA, Q13085); Malonyl-CoA decarboxylase, mitochondrial (MLYCD, O95822); Carnitine O-palmitoyltransferase 2, mitochondrial (CPT2, P23786); Carnitine O-acetyltransferase (CRAT, P43155); Transporter

Genes in the diagram:
SLC22A5

Compounds and other labels in the diagram:
13-(3-methyl-5-propylfuran-2-yl)tridecanoic acid; Acetyl-CoA; Adenosine monophosphate; Adenosine triphosphate; Biotin; Carbon dioxide; Coenzyme A; Fatty Acids; L-Acetylcarnitine; L-Carnitine; Magnesium; Malonyl-CoA; Manganese; Pyrophosphate

References:
PMID 1607358, PMID 8584017, PMID 14702039, PMID 12189492, PMID 7892212